Organism: Rattus norvegicus (translated from human by orthology)
Evidence: text mining, prediction, high-throughput screens or automatic expansion of pathway diagrams; not curated as such by hand

Text-mined or predicted regulation:
Sp1 (Transcription factor Sp1) induces transcription of [this gene product] [ExTRI; PMID 10567217, 17511886, 8955189]
Tp53 (Cellular tumor antigen p53) induces transcription of [this gene product] [ExTRI; PMID 11956069, 12527807, 8948636]
A0A8I5ZY95 induces transcription of [this gene product] [ExTRI; PMID 18778717, 9045645]
Tfdp1 induces transcription of [this gene product] [ExTRI; PMID 10778981, 1297652]
A6HIJ2 induces transcription of [this gene product] [ExTRI; PMID 19286569]
Egr1 induces transcription of [this gene product] [ExTRI; PMID 8955189]
Hbp1 induces transcription of [this gene product] [ExTRI; PMID 19223331]
Irf1 induces transcription of [this gene product] [ExTRI; PMID 17395590]
Mbd2 induces transcription of [this gene product] [ExTRI; PMID 14530963]
Noto induces transcription of [this gene product] [ExTRI; PMID 10778981]
Nr1h3 induces transcription of [this gene product] [ExTRI, ReMap, DoRothEA confidence D; PMID 16943198]
Sp3 induces transcription of [this gene product] [ExTRI; PMID 17511886]
Tal1 induces transcription of [this gene product] [ExTRI, PAZAR, DoRothEA confidence D; PMID 8895560]
Transcription factors without a cited paper, each regulates transcription of [this gene product]: A6HJ62, A6JMJ5, A6KCI3, Batf [ReMap, DoRothEA confidence D]; A6J8V5, Bcl11a, Bclaf1, Mef2c, Spi1, Taf1, Tbp [ENCODE-proximal]; Fos, Hnf4a [PAZAR, DoRothEA confidence D]; Mef2a, Pax5, Rxra [ENCODE-proximal, ReMap, DoRothEA confidence D]

Target: Cd74
Identifier: P10247
Protein name: H-2 class II histocompatibility antigen gamma chain